Tyrosine metabolism in Chryseobacterium manosquense
Subsystem of 2754694.3 (emmamglass/ProbioticsAndWomensHealth), a genome-scale metabolic model of Chryseobacterium manosquense. It holds 5 reactions and 7 genes.
The model file names no subsystems; reactions are grouped by the subsystem or pathway that their identifiers have in BiGG, VMH, KEGG or MetaCyc, so a group may be only a fragment of its pathway.
The model names genes by KEGG entries, such as mtv:RVBD_0781. These are probably homologs, not this organism's own genes.

1. 3,4-Dihydroxy-L-Phenylalanine:Oxygen 4,5-Oxidoreductase (Recyclizing) (rxn01494_c), EC 1.13.11.-, 1.13.11.29
   L-Dopa + O2 → 4-(L-Alanin-3-yl)-2-hydroxy-cis,cis-muconate 6-semialdehyde + H+  (cytosol)
   Genes: ctak:4412677_02316 or mtv:RVBD_0781

2. 3-Fumarylpyruvate Fumarylhydrolase (rxn00801_c), EC 3.7.1.-, 3.7.1.20, 3.7.1.5
   3-Fumarylpyruvate + H2O → Pyruvate + H+ + Fumarate  (cytosol)
   Genes: pek:FFJ24_015540

3. 3,4-Dihydroxyphenylglycolaldehyde Reductase (rxn38318_c), EC 1.1.1.1
   3,4-Dihydroxymandelaldehyde + NADH + H+ ⇌ 3,4-Dihydroxyphenylethyleneglycol + NAD  (cytosol)
   Genes: nic:DSQ20_07550 or bxe:Bxe_C1266

4. 4-Fumarylacetoacetate fumarylhydrola (rxn38106_c), EC 3.7.1.2
   Fumarylacetoacetate + H2O → H+ + Fumarate + Acetoacetate  (cytosol)
   Genes: fba:FIC_00442

5. Homogentisate 1,2-dioxygenase (rxn32572_c), EC 1.13.11.5
   O2 + Homogentisate → 4-Maleylacetoacetate + H+  (cytosol)
   Genes: fba:FIC_00449